Peptide metabolism in Ochrobactrum intermedium LMG 3301
Subsystem of AGORA2 Ochrobactrum intermedium LMG 3301, a genome-scale metabolic model of Ochrobactrum intermedium LMG 3301, version 2.01. It holds 18 reactions and 6 genes.
Reactions are grouped by the subsystem they have in other AGORA2 strains.

reaction | equation | compartment | EC | gene rule | PMID
ALAASP1c: Hydrolysis of L-alanyl-L-aspartate | L-alanyl-L-aspartate + Water <-> L-alanine + L-aspartate | cytoplasm | 3.4.11.23 | g.2725.peg.4204 or g.2725.peg.647 or g.2725.peg.4042 or g.2725.peg.4477 or g.2725.peg.3316 or g.2725.peg.1875 or g.2725.peg.3316 | -
ALAGLN1c: Hydrolysis of L-alanyl-L-glutamine | L-alanyl-L-glutamine + Water <-> L-alanine + L-glutamine | cytoplasm | 3.4.11.23 | g.2725.peg.4204 or g.2725.peg.647 or g.2725.peg.4042 or g.2725.peg.4477 or g.2725.peg.3316 or g.2725.peg.1875 or g.2725.peg.3316 | -
ALAGLU1c: Hydrolysis of L-alanyl-L-glutamate | L-alanyl-L-glutamate + Water <-> L-alanine + L-glutamate | cytoplasm | 3.4.11.23 | g.2725.peg.647 or g.2725.peg.4204 or g.2725.peg.4042 or g.2725.peg.4477 or g.2725.peg.3316 or g.2725.peg.1875 or g.2725.peg.3316 | -
ALAGLY1c: Hydrolysis of L-alanylglycine | L-alanylglycine + Water <-> L-alanine + Glycine | cytoplasm | 3.4.11.23 | g.2725.peg.647 or g.2725.peg.4204 or g.2725.peg.4042 or g.2725.peg.4477 or g.2725.peg.3316 or g.2725.peg.1875 or g.2725.peg.3316 | -
ALAHIS1c: Hydrolysis of L-alanyl-L-histidine | L-alanyl-L-histidine + Water <-> L-alanine + L-histidine | cytoplasm | 3.4.11.23 | g.2725.peg.4204 or g.2725.peg.647 or g.2725.peg.4042 or g.2725.peg.4477 or g.2725.peg.3316 or g.2725.peg.1875 or g.2725.peg.3316 | -
ALALEU1c: Hydrolysis of L-alanyl-L-leucine | L-alanyl-L-leucine + Water <-> L-alanine + L-leucine | cytoplasm | 3.4.11.23 | g.2725.peg.4204 or g.2725.peg.647 or g.2725.peg.4042 or g.2725.peg.4477 or g.2725.peg.3316 or g.2725.peg.1875 or g.2725.peg.3316 | -
ALATHR1c: Hydrolysis of L-alanyl-L-threonine | L-alanyl-L-threonine + Water <-> L-alanine + L-threonine | cytoplasm | 3.4.11.23 | g.2725.peg.647 or g.2725.peg.4204 or g.2725.peg.4042 or g.2725.peg.4477 or g.2725.peg.3316 or g.2725.peg.1875 or g.2725.peg.3316 | -
METALA1c: Hydrolysis of L-methionyl-L-alanine | Water + L-methionyl-L-alanine <-> L-alanine + L-methionine | cytoplasm | 3.4.11.23 | g.2725.peg.647 or g.2725.peg.4204 or g.2725.peg.4042 or g.2725.peg.4477 or g.2725.peg.3316 or g.2725.peg.1875 or g.2725.peg.3316 | -
GLYMET1c: Hydrolysis of Glycyl-L-methionine | Glycyl-L-methionine + Water <-> Glycine + L-methionine | cytoplasm | 3.4.11.23 | g.2725.peg.647 or g.2725.peg.4204 or g.2725.peg.4042 or g.2725.peg.4477 or g.2725.peg.3316 or g.2725.peg.1875 or g.2725.peg.3316 | -
GLYASN1c: Hydrolysis of Glycyl-L-asparagine | Glycyl-L-asparagine + Water <-> L-asparagine + Glycine | cytoplasm | 3.4.11.23 | g.2725.peg.647 or g.2725.peg.4204 or g.2725.peg.4042 or g.2725.peg.4477 or g.2725.peg.3316 or g.2725.peg.1875 or g.2725.peg.3316 | -
GLYASP1c: Hydrolysis of Glycyl-L-aspartate | Glycyl-L-aspartate + Water <-> L-aspartate + Glycine | cytoplasm | 3.4.11.23 | g.2725.peg.647 or g.2725.peg.4204 or g.2725.peg.4042 or g.2725.peg.4477 or g.2725.peg.3316 or g.2725.peg.1875 or g.2725.peg.3316 | -
GLYGLN1c: Hydrolysis of Glycyl-L-glutamine | Glycyl-L-glutamine + Water <-> L-glutamine + Glycine | cytoplasm | 3.4.11.23 | g.2725.peg.4204 or g.2725.peg.647 or g.2725.peg.4042 or g.2725.peg.4477 or g.2725.peg.3316 or g.2725.peg.1875 or g.2725.peg.3316 | -
GLYGLU1c: Hydrolysis of Glycyl-L-glutamate | Glycyl-L-glutamate + Water <-> L-glutamate + Glycine | cytoplasm | 3.4.11.23 | g.2725.peg.647 or g.2725.peg.4204 or g.2725.peg.4042 or g.2725.peg.4477 or g.2725.peg.3316 or g.2725.peg.1875 or g.2725.peg.3316 | -
GLYLEUHYDROc: Hydrolysis of Glycylleucine | Glycylleucine + Water <-> Glycine + L-leucine | cytoplasm | 3.4.11.2 | g.2725.peg.647 or g.2725.peg.4204 or g.2725.peg.4042 or g.2725.peg.4477 or g.2725.peg.3316 or g.2725.peg.1875 or g.2725.peg.3316 | -
GLYPHEHYc: Hydrolysis of Glycylphenylalanine | Glycylphenylalanine + Water <-> Glycine + L-phenylalanine | cytoplasm | 3.4.11.2 | g.2725.peg.647 or g.2725.peg.4204 or g.2725.peg.4042 or g.2725.peg.4477 or g.2725.peg.3316 or g.2725.peg.1875 or g.2725.peg.3316 | -
GLYPROPRO1c: Hydrolysis of Prolylglycine | Glycylproline + Water <-> Glycine + L-proline | cytoplasm | 3.4.13.18 | g.2725.peg.4204 or g.2725.peg.647 or g.2725.peg.4042 or g.2725.peg.4477 or g.2725.peg.3316 or g.2725.peg.1875 or g.2725.peg.3316 | -
GLYTYR1c: Hydrolysis of Glycyl-L-tyrosine | Glycyl-L-tyrosine + Water <-> Glycine + L-tyrosine | cytoplasm | 3.4.11.23 | g.2725.peg.4204 or g.2725.peg.647 or g.2725.peg.4042 or g.2725.peg.4477 or g.2725.peg.3316 or g.2725.peg.1875 or g.2725.peg.3316 | -
AMPTASEGC: Gly-Cys aminopeptidase | Gly-Cys + Water -> L-cysteine + Glycine | cytoplasm | - | g.2725.peg.647 or g.2725.peg.4204 or g.2725.peg.4042 or g.2725.peg.4477 or g.2725.peg.3316 or g.2725.peg.1875 or g.2725.peg.3316 | -